Purine nucleoside salvage in Duncaniella muris

Class: Purine metabolism. Proteins placed by automatic annotation (unreviewed entries).

Other members. Genes: C5O23_04985 (A0A2V1IP87)
